PpGpp biosynthesis in Oribacterium parvum ACB1

Class: Purine metabolism. Proteins placed by automatic annotation (unreviewed entries).

Sub-pathway: ppGpp from GTP
Step 1 of 2: GTP diphosphokinase (EC 2.7.6.5). Genes: HMPREF9625_01039 (G9WNV6)
  GTP + ATP = guanosine 3'-diphosphate 5'-triphosphate + AMP [RHEA:22088]
